Organism: Durio zibethinus
Source: MapMan bin assignment (PLAZA 5.0)

Steroid 22-alpha-hydroxylase (3):
Duzib147G1039, Duzib187G1077, Duzib264G0551

Steroid 5-alpha-reductase (1):
Duzib128G1357

3-epi-6-deoxocathasterone 23-monooxygenase (5):
Duzib147G0697, Duzib187G0291, Duzib192G0530, Duzib235G0593, Duzib264G1280

6-deoxocastasterone 6-oxidase (4):
Duzib133G1396, Duzib138G0461, Duzib211G0271, Duzib251G0244

MapMan bin: Phytohormone action > brassinosteroid > biosynthesis
Identifier: 11.3.1
Parent bin: Phytohormone action > brassinosteroid
Child terms with annotated genes: Phytohormone action > brassinosteroid > biosynthesis > steroid 22-alpha-hydroxylase (DWF4) (3); Phytohormone action > brassinosteroid > biosynthesis > steroid 5-alpha-reductase (DET2) (1); Phytohormone action > brassinosteroid > biosynthesis > 3-epi-6-deoxocathasterone 23-monooxygenase (5); Phytohormone action > brassinosteroid > biosynthesis > 6-deoxocastasterone 6-oxidase (BR6OX) (4)
